Folate biosynthesis - Sulfitobacter albidus
KEGG pathway sual00790
Organism: Sulfitobacter albidus (Prokaryotes > Bacteria > Alphaproteobacteria > Sulfitobacter)
Derived from the reference map by orthology, which does not show that the pathway is active here.
Class: Metabolism > Metabolism of cofactors and vitamins

[Molybdenum cofactor biosynthesis, GTP => molybdenum cofactor (module M00880, complete in this genome)]
1. GTP => (8S)-3',8-Cyclo-7,8-dihydroguanosine 5'-triphosphate. GTP + S-Adenosyl-L-methionine + Reduced acceptor <=> (8S)-3',8-Cyclo-7,8-dihydroguanosine 5'-triphosphate + 5'-Deoxyadenosine + L-Methionine + Acceptor (R09394, EC 4.1.99.22). Catalysed by GTP 3',8-cyclase: moaA (KDD17_08435).
2. (8S)-3',8-Cyclo-7,8-dihydroguanosine 5'-triphosphate => Precursor Z. (8S)-3',8-Cyclo-7,8-dihydroguanosine 5'-triphosphate + H2O <=> Precursor Z + Diphosphate (R11372, EC 4.6.1.17). Catalysed by cyclic pyranopterin monophosphate synthase: moaC (KDD17_07895).
3. Precursor Z => Molybdopterin. Precursor Z + 2 Thiocarboxy-[sulfur-carrier protein] <=> Molybdopterin + 2 Sulfur-carrier protein (R09395, EC 2.8.1.12). Catalysed by molybdopterin synthase catalytic subunit: KDD17_11660.
4. Molybdopterin => Adenylated molybdopterin. ATP + Molybdopterin <=> Diphosphate + Adenylated molybdopterin (R09726, EC 2.7.7.75). Catalysed by molybdopterin adenylyltransferase: moaB (KDD17_11555).
5. Adenylated molybdopterin => Molybdoenzyme molybdenum cofactor. Adenylated molybdopterin + Molybdate <=> Molybdoenzyme molybdenum cofactor + AMP + H2O (R09735, EC 2.10.1.1). Catalysed by molybdopterin molybdotransferase: KDD17_07905, KDD17_11460.

[Further reactions]
GTP => Formamidopyrimidine nucleoside triphosphate. GTP + H2O <=> Formamidopyrimidine nucleoside triphosphate (R00428, EC 3.5.4.16). Catalysed by GTP cyclohydrolase IB: KDD17_03880.
Formamidopyrimidine nucleoside triphosphate => 2,5-Diaminopyrimidine nucleoside triphosphate. Formamidopyrimidine nucleoside triphosphate + H2O <=> 2,5-Diaminopyrimidine nucleoside triphosphate + Formate (R05046, EC 3.5.4.16). Catalysed by GTP cyclohydrolase IB: KDD17_03880.
2,5-Diaminopyrimidine nucleoside triphosphate <=> 2,5-Diamino-6-(5'-triphosphoryl-3',4'-trihydroxy-2'-oxopentyl)-amino-4-oxopyrimidine (R05048, EC 3.5.4.16). Catalysed by GTP cyclohydrolase IB: KDD17_03880.
2,5-Diamino-6-(5'-triphosphoryl-3',4'-trihydroxy-2'-oxopentyl)-amino-4-oxopyrimidine => 7,8-Dihydroneopterin 3'-triphosphate. 7,8-Dihydroneopterin 3'-triphosphate + H2O <=> 2,5-Diamino-6-(5'-triphosphoryl-3',4'-trihydroxy-2'-oxopentyl)-amino-4-oxopyrimidine (R04639, EC 3.5.4.16). Catalysed by GTP cyclohydrolase IB: KDD17_03880.
6-(Hydroxymethyl)-7,8-dihydropterin => 6-Hydroxymethyl-7,8-dihydropterin diphosphate. ATP + 6-(Hydroxymethyl)-7,8-dihydropterin <=> AMP + 6-Hydroxymethyl-7,8-dihydropterin diphosphate (R03503, EC 2.7.6.3). Catalysed by 2-amino-4-hydroxy-6-hydroxymethyldihydropteridine diphosphokinase: folK (KDD17_12480).
6-(Hydroxymethyl)-7,8-dihydropterin => Dihydropteroate. 6-(Hydroxymethyl)-7,8-dihydropterin + 4-Aminobenzoate <=> Dihydropteroate + H2O (R03066, EC 2.5.1.15). Catalysed by dihydropteroate synthase: folP (KDD17_03935).
6-Hydroxymethyl-7,8-dihydropterin diphosphate => Dihydropteroate. 6-Hydroxymethyl-7,8-dihydropterin diphosphate + 4-Aminobenzoate <=> Diphosphate + Dihydropteroate (R03067, EC 2.5.1.15). Catalysed by dihydropteroate synthase: folP.
Dihydropteroate => Dihydrofolate. ATP + Dihydropteroate + L-Glutamate <=> ADP + Orthophosphate + Dihydrofolate (R02237, EC 6.3.2.12, 6.3.2.17). Catalysed by dihydrofolate synthase / folylpolyglutamate synthase: KDD17_16300.
GTP => 2,5-Diamino-6-(5-phospho-D-ribosylamino)pyrimidin-4(3H)-one. GTP + 4 H2O <=> Formate + 2,5-Diamino-6-(5-phospho-D-ribosylamino)pyrimidin-4(3H)-one + 2 Orthophosphate (R00425, EC 3.5.4.25). Catalysed by GTP cyclohydrolase II: ribA (KDD17_16590); 3,4-dihydroxy 2-butanone 4-phosphate synthase / GTP cyclohydrolase II: ribB (KDD17_09100).
Tetrahydrofolate <=> THF-L-glutamate. ATP + Tetrahydrofolate + L-Glutamate <=> ADP + Orthophosphate + THF-L-glutamate (R00942, EC 6.3.2.17). Catalysed by dihydrofolate synthase / folylpolyglutamate synthase: KDD17_16300.
4a-Hydroxytetrahydrobiopterin => Dihydrobiopterin. 4a-Hydroxytetrahydrobiopterin <=> Dihydrobiopterin + H2O (R04734, EC 4.2.1.96). Catalysed by 4a-hydroxytetrahydrobiopterin dehydratase: KDD17_13455.
Molybdoenzyme molybdenum cofactor => Guanylyl molybdenum cofactor. Molybdoenzyme molybdenum cofactor + GTP <=> Guanylyl molybdenum cofactor + Diphosphate (R11581, EC 2.7.7.77). Catalysed by molybdenum cofactor guanylyltransferase: mobA (KDD17_11470).
THF-polyglutamate <=> THF-polyglutamate. ATP + THF-polyglutamate(n) + L-Glutamate <=> ADP + Orthophosphate + THF-polyglutamate(n+1) (R04241, EC 6.3.2.17). Catalysed by dihydrofolate synthase / folylpolyglutamate synthase: KDD17_16300.

[Other genes on the map]
KDD17_05490: molybdopterin-binding protein

[Modules complete in this genome]
Molybdenum cofactor biosynthesis, GTP => molybdenum cofactor (M00880)
